One subsystem of AGORA2 Brevundimonas subvibrioides ATCC 15264, a genome-scale metabolic model of Brevundimonas subvibrioides ATCC 15264, version 2.01: 102 reactions and 106 genes.

1. Demand for ATP, Cytosolic
   ATP + H2O => ADP + H+ + phosphate  (cytosol)

2. DNA replication
   => DNA replication  (cytosol)
   Genes: BRESU_RS13440 and unknown gene and BRESU_RS02800 and BRESU_RS08025 and BRESU_RS09895 and BRESU_RS01880 and BRESU_RS09825 and BRESU_RS14925 and BRESU_RS09065 and BRESU_RS02960 and BRESU_RS00035 and unknown genes and BRESU_RS14920 and BRESU_RS00015 and BRESU_RS13100 and BRESU_RS13085 and BRESU_RS10745 and (BRESU_RS00010 or BRESU_RS10970) and BRESU_RS05030 and BRESU_RS09235 and unknown gene and (BRESU_RS14765 or BRESU_RS12475)

3. Protein biosynthesis
   => Protein biosynthesis  (cytosol)
   Genes: BRESU_RS04325 and BRESU_RS09130 and BRESU_RS07430 and BRESU_RS07485 and BRESU_RS01705 and BRESU_RS05620 and BRESU_RS02455 and BRESU_RS08870 and BRESU_RS13560 and BRESU_RS10845 and BRESU_RS05835 and BRESU_RS09115 and BRESU_RS01710 and BRESU_RS08340 and BRESU_RS01080 and BRESU_RS07505 and BRESU_RS16650 and BRESU_RS09440 and BRESU_RS13830 and BRESU_RS07555 and BRESU_RS02935 and BRESU_RS11120 and BRESU_RS07545 and BRESU_RS07420 and BRESU_RS04690 and BRESU_RS14910 and BRESU_RS07455 and BRESU_RS13825 and BRESU_RS09120 and BRESU_RS07445 and BRESU_RS12450 and BRESU_RS07500 and BRESU_RS07540 and BRESU_RS09435 and BRESU_RS15840 and BRESU_RS07490 and BRESU_RS09025 and BRESU_RS06985 and BRESU_RS08875 and BRESU_RS07435 and unknown gene and BRESU_RS12935 and BRESU_RS12605 and BRESU_RS07425 and BRESU_RS08860 and BRESU_RS07520 and unknown gene and BRESU_RS10650 and BRESU_RS07825 and BRESU_RS01350 and BRESU_RS07450 and BRESU_RS07480 and BRESU_RS03020 and BRESU_RS07510 and BRESU_RS07515 and BRESU_RS13070 and BRESU_RS11110 and BRESU_RS07440 and BRESU_RS03575 and BRESU_RS07465 and BRESU_RS16040 and BRESU_RS10965 and BRESU_RS07460 and BRESU_RS04695 and BRESU_RS12940 and unknown gene and BRESU_RS02465 and BRESU_RS07470 and BRESU_RS08935 and BRESU_RS01455 and BRESU_RS01890 and BRESU_RS07495 and BRESU_RS08945 and BRESU_RS08950 and BRESU_RS07475 and BRESU_RS15595 and BRESU_RS12930

4. RNA transcription
   => RNA transcription  (cytosol)
   Genes: BRESU_RS07875 and BRESU_RS07870 and BRESU_RS07550 and BRESU_RS13345 and BRESU_RS13175 and BRESU_RS01115 and BRESU_RS09770 and BRESU_RS15780 and unknown gene and BRESU_RS05035 and BRESU_RS03570 and unknown gene and BRESU_RS15845

Boundary reactions, cytosol, leaves the system: 4-Hydroxy-benzyl alcohol; 5-deoxyribose.

Boundary reactions, extracellular space, both ways: meso-2,6-Diaminoheptanedioate; 2-Hydroxyphenylacetate; Adenosine; Adenosylcobalamin; 2-Oxoglutarate; L-alanine; L-alanyl-L-aspartate; L-alanyl-L-glutamine; L-alanyl-L-glutamate; L-alanylglycine; L-alanyl-L-histidine; L-alanyl-L-leucine; L-alanyl-L-threonine; D-Arabinose; L-asparagine; L-aspartate; calcium(2+); Cob(I)alamin; Cob(II)alamin; Cadmium; L-cysteinylglycine; Chloride; Carbon dioxide; Co2+; Cu2+; Cytidine; 2-deoxyadenosine; Deoxycytidine; Deoxyguanosine; Diacetyl; Deoxyinosine; Deoxyuridine; Fe2+; Fe3+; Fumarate; D-Galactose; D-Galacturonate; glycolaldehyde; D-glucose; D-glucuronate; L-glutamate; Glycyl-L-asparagine; Glycyl-L-aspartate; Gly-Cys; Glycyl-L-glutamine; Glycyl-L-glutamate; Glycylleucine; Glycyl-L-methionine; Glycylphenylalanine; Glycylproline; Glycyl-L-tyrosine; proton; Water; Hexadecanoate (n-C16:0); Hg2+; Inosine; potassium; D-lactate; Lactulose; L-malate; Maltose; D-Methionine; L-methionine; L-methionyl-L-alanine; L-methionine-R-sulfoxide; L-Methionine Sulfoxide; magnesium; Mn2+; Menaquinone 7; Sodium; Ammonium; Nitrate; O2; octadecanoate (n-C18:0); oxalate(2-); Lead; L-phenylalanine; Protoheme; hydrogenphosphate; Phenylpropanoate; L-proline; Putrescine; Pyruvate; L-serine; sulfate; Spermidine; Succinate; Sucrose; Taurine; Thymidine; tetradecanoate (n-C14:0); L-tyrosine; Uridine; aldehydo-D-xylose; Zinc.

Boundary reactions, cytosol, both ways: Produced biomass.

Genes: BRESU_RS13440, BRESU_RS02800, BRESU_RS08025, BRESU_RS09895, BRESU_RS01880, BRESU_RS09825, BRESU_RS14925, BRESU_RS09065, BRESU_RS02960, BRESU_RS00035, BRESU_RS14920, BRESU_RS00015, BRESU_RS13100, BRESU_RS13085, BRESU_RS10745, BRESU_RS00010, BRESU_RS10970, BRESU_RS05030, BRESU_RS09235, BRESU_RS14765, BRESU_RS12475, BRESU_RS04325, BRESU_RS09130, BRESU_RS07430, BRESU_RS07485, BRESU_RS01705, BRESU_RS05620, BRESU_RS02455, BRESU_RS08870, BRESU_RS13560, BRESU_RS10845, BRESU_RS05835, BRESU_RS09115, BRESU_RS01710, BRESU_RS08340, BRESU_RS01080, BRESU_RS07505, BRESU_RS16650, BRESU_RS09440, BRESU_RS13830, BRESU_RS07555, BRESU_RS02935, BRESU_RS11120, BRESU_RS07545, BRESU_RS07420, BRESU_RS04690, BRESU_RS14910, BRESU_RS07455, BRESU_RS13825, BRESU_RS09120, BRESU_RS07445, BRESU_RS12450, BRESU_RS07500, BRESU_RS07540, BRESU_RS09435, BRESU_RS15840, BRESU_RS07490, BRESU_RS09025, BRESU_RS06985, BRESU_RS08875, BRESU_RS07435, BRESU_RS12935, BRESU_RS12605, BRESU_RS07425, BRESU_RS08860, BRESU_RS07520, BRESU_RS10650, BRESU_RS07825, BRESU_RS01350, BRESU_RS07450, BRESU_RS07480, BRESU_RS03020, BRESU_RS07510, BRESU_RS07515, BRESU_RS13070, BRESU_RS11110, BRESU_RS07440, BRESU_RS03575, BRESU_RS07465, BRESU_RS16040, BRESU_RS10965, BRESU_RS07460, BRESU_RS04695, BRESU_RS12940, BRESU_RS02465, BRESU_RS07470, BRESU_RS08935, BRESU_RS01455, BRESU_RS01890, BRESU_RS07495, BRESU_RS08945, BRESU_RS08950, BRESU_RS07475, BRESU_RS15595, BRESU_RS12930, BRESU_RS07875, BRESU_RS07870, BRESU_RS07550, BRESU_RS13345, BRESU_RS13175, BRESU_RS01115, BRESU_RS09770, BRESU_RS15780, BRESU_RS05035, BRESU_RS03570, BRESU_RS15845

Subsystem: Exchange/demand reaction